One subsystem of EMBL GEMs Desulfospira joergensenii DSM 10085, a genome-scale metabolic model of Desulfospira joergensenii DSM 10085: 3 reactions and 3 genes.
The model file names no subsystems; reactions are grouped by the subsystem or pathway that their identifiers have in BiGG, VMH, KEGG or MetaCyc, so a group may be only a fragment of its pathway.

1. Glycine C acetyltransferase  irreversible, EC 2.3.1.37
   L-2-Amino-3-oxobutanoate + Coenzyme A → Acetyl-CoA + Glycine  (cytosol)
   Genes: WP_022664993.1

2. L-allo-Threonine Aldolase, EC 4.1.2.5
   L-Allo-threonine → Acetaldehyde + Glycine  (cytosol)
   Genes: WP_022666924.1 or WP_022667965.1

3. Threonine aldolase, EC 4.1.2.5
   L-Threonine → Acetaldehyde + Glycine  (cytosol)
   Genes: WP_022666924.1 or WP_022667965.1

Subsystem: Glycine, serine, alanine, and threonine metabolism